MapMan bin: Protein biosynthesis > translation initiation > Pre-Initiation Complex (PIC) module > eIF3 mRNA-to-PIC binding complex > component eIF3a
Species: Ceratophyllum demersum
Database: MapMan bin assignment (PLAZA 5.0)
Identifier: 17.4.1.3.1
Parent bin: Protein biosynthesis > translation initiation > Pre-Initiation Complex (PIC) module > eIF3 mRNA-to-PIC binding complex

Genes assigned to this bin (2):
- CDE07G0225
- CDE06G2290
